Organism: Lonepinella koalarum. Proteins placed by automatic annotation (unreviewed entries).

Member: aconitate hydratase (EC 4.2.1.3); 2-methylisocitrate dehydratase (EC 4.2.1.99). Genes: EV692_1552 (A0A4R1KYD9)
  citrate = D-threo-isocitrate [RHEA:10336]
  (2S,3R)-3-hydroxybutane-1,2,3-tricarboxylate = 2-methyl-cis-aconitate + H2O [RHEA:17941]

Pathway: propanoate degradation (organic acid metabolism) in Lonepinella koalarum.
